# Nutrient uptake > metal homeostasis > iron > iron storage > iron transporter (VIT)

Organism: Elaeis guineensis
Source: MapMan bin assignment (PLAZA 5.0)

Genes assigned to this bin (3):
- p5.00_sc00250_p0005
- p5.00_sc00004_p0338
- p5.00_sc00479_p0004

Identifier: 25.4.2.4.3
Parent bin: Nutrient uptake > metal homeostasis > iron > iron storage
